MapMan bin: Chromatin organisation > post-translational histone modification > histone acetylation > NuA4 histone acetyltransferase complex > helicase component RVB
Species: Oryza sativa ssp. japonica
Database: MapMan bin assignment (PLAZA 5.0)
Identifier: 12.3.1.1.4
Parent bin: Chromatin organisation > post-translational histone modification > histone acetylation > NuA4 histone acetyltransferase complex

Genes assigned to this bin (3):
- LOC4342553 (ruvB-like protein 1)
- LOC4340348 (uncharacterized LOC4340348)
- LOC4327368 (ruvB-like protein 1)
